Organism: Punica granatum
Source: MapMan bin assignment (PLAZA 5.0)

Genes assigned to this bin (1):
- PGR111G0105

MapMan bin: Photosynthesis > photophosphorylation > chlororespiration > NADH dehydrogenase-like (NDH) complex > subcomplex A > component NdhJ
Identifier: 1.1.8.1.2.3
Parent bin: Photosynthesis > photophosphorylation > chlororespiration > NADH dehydrogenase-like (NDH) complex > subcomplex A
